Molybdopterin biosynthesis in Eptatretus burgeri

Class: Cofactor biosynthesis. Proteins placed by automatic annotation (unreviewed entries).

Member: molybdopterin synthase (EC 2.8.1.12). Genes: MOCS2 (A0A8C4R636)
  2 [molybdopterin-synthase sulfur-carrier protein]-C-terminal-Gly-aminoethanethioate + cyclic pyranopterin phosphate + H2O = molybdopterin + 2 [molybdopterin-synthase sulfur-carrier protein]-C-terminal Gly-Gly + 2 H(+) [RHEA:26333]
Member: molybdopterin molybdotransferase (EC 2.10.1.1); molybdopterin adenylyltransferase (EC 2.7.7.75). Genes: ENSEBUG00000005957.1 (A0A8C4Q310), ENSEBUG00000008401.1 (A0A8C4QC80)
  adenylyl-molybdopterin + molybdate = Mo-molybdopterin + AMP + H(+) [RHEA:35047]
  molybdopterin + ATP + H(+) = adenylyl-molybdopterin + diphosphate [RHEA:31331]
Member: molybdopterin-synthase adenylyltransferase (EC 2.7.7.80); molybdopterin synthase sulfurtransferase (EC 2.8.1.11). Genes: MOCS3 (A0A8C4QB01)
  [molybdopterin-synthase sulfur-carrier protein]-C-terminal Gly-Gly + ATP + H(+) = [molybdopterin-synthase sulfur-carrier protein]-C-terminal Gly-Gly-AMP + diphosphate [RHEA:43616]
  [molybdopterin-synthase sulfur-carrier protein]-C-terminal Gly-Gly-AMP + S-sulfanyl-L-cysteinyl-[cysteine desulfurase] + AH2 = [molybdopterin-synthase sulfur-carrier protein]-C-terminal-Gly-aminoethanethioate + L-cysteinyl-[cysteine desulfurase] + A + AMP + 2 H(+) [RHEA:48612]
Member: GTP 3',8-cyclase (EC 4.1.99.22). Genes: ENSEBUG00000007999.1 (A0A8C4QC44)
  GTP + AH2 + S-adenosyl-L-methionine = (8S)-3',8-cyclo-7,8-dihydroguanosine 5'-triphosphate + 5'-deoxyadenosine + L-methionine + A + H(+) [RHEA:49576]
Member: cyclic pyranopterin monophosphate synthase (EC 4.6.1.17); GTP 3',8-cyclase (EC 4.1.99.22). Genes: ENSEBUG00000007999.1 (A0A8C4QBM1)
  (8S)-3',8-cyclo-7,8-dihydroguanosine 5'-triphosphate = cyclic pyranopterin phosphate + diphosphate [RHEA:49580]
  GTP + AH2 + S-adenosyl-L-methionine = (8S)-3',8-cyclo-7,8-dihydroguanosine 5'-triphosphate + 5'-deoxyadenosine + L-methionine + A + H(+) [RHEA:49576]
Other members. Genes: ENSEBUG00000003104.1 (A0A8C4N9R7), ENSEBUG00000005393.1 (A0A8C4Q0X9), MOCS2 (A0A8C4R9G9)
